Phosphatidylglycerol biosynthesis in Succinivibrio dextrinosolvens DSM 3072

Class: Phospholipid metabolism. Proteins placed by automatic annotation (unreviewed entries).

Sub-pathway: phosphatidylglycerol from CDP-diacylglycerol
Step 2 of 2: phosphatidylglycerophosphatase (EC 3.1.3.27). Genes: SAMN02745213_00542 (A0A1T4V2N5)
  a 1,2-diacyl-sn-glycero-3-phospho-(1'-sn-glycero-3'-phosphate) + H2O = a 1,2-diacyl-sn-glycero-3-phospho-(1'-sn-glycerol) + phosphate [RHEA:33751]
